Organism: Zea mays Oh7B
Source: MaizeGDB_E2P2_Oh7B E2P2 pathway table (computationally predicted pathway/genome database)

Steps:
1. (+)-dihydrokaempferol + NADPH + dioxygen => (+)-taxifolin + NADP+ + H2O (EC 1.14.13.21)
   no enzyme is linked to this step in the database
2. (2S)-eriodictyol + dioxygen + 2-oxoglutarate => (+)-taxifolin + CO2 + succinate (EC 1.14.11.9)
   enzyme: flavanone 3-dioxygenase, encoded by Zm00038ab001720, Zm00038ab022770, Zm00038ab040260, Zm00038ab042860, Zm00038ab052920, Zm00038ab068810, Zm00038ab068820, Zm00038ab069130, Zm00038ab070400, Zm00038ab074530, Zm00038ab166260, Zm00038ab178370, Zm00038ab203920, Zm00038ab260980, Zm00038ab288200, Zm00038ab442650
3. (+)-taxifolin + NADPH + 2 H+ => (2R,3S,4S)-leucocyanidin + NADP+ (EC 1.1.1.219)
   enzyme: dihydroflavanol 4-reductase, encoded by Zm00038ab039300, Zm00038ab076300, Zm00038ab162260, Zm00038ab194230, Zm00038ab229580, Zm00038ab352540, Zm00038ab367400, Zm00038ab405290, Zm00038ab442130
   follows step 1
4. (+)-dihydrokaempferol + NADPH + H+ => (2R,3S,4S)-leucopelargonidin + NADP+ (EC 1.1.1.219)
   no enzyme is linked to this step in the database

Genes (25): Zm00038ab001720, Zm00038ab022770, Zm00038ab040260, Zm00038ab042860, Zm00038ab052920, Zm00038ab068810, Zm00038ab068820, Zm00038ab069130, Zm00038ab070400, Zm00038ab074530, Zm00038ab166260, Zm00038ab178370, Zm00038ab203920, Zm00038ab260980, Zm00038ab288200, Zm00038ab442650, Zm00038ab039300, Zm00038ab076300, Zm00038ab162260, Zm00038ab194230, Zm00038ab229580, Zm00038ab352540, Zm00038ab367400, Zm00038ab405290, Zm00038ab442130

This is the pathway leucopelargonidin and leucocyanidin biosynthesis

Identifier: PWY1F-823
Pathway class: Leucoanthocyanidin (flavan-3,4-diols) Biosynthesis
Linked pathways: proanthocyanidins biosynthesis from flavanols -> anthocyanin biosynthesis; (2R,3S,4S)-leucocyanidin -> proanthocyanidins biosynthesis from flavanols -> anthocyanin biosynthesis; (2R,3S,4S)-leucopelargonidin -> proanthocyanidins biosynthesis from flavanols -> anthocyanin biosynthesis; (+)-dihydrokaempferol -> flavonoid biosynthesis; (2S)-naringenin -> flavonoid biosynthesis
Evidence in the reference record: experimental
References: PMID 12828368, 12435592, 15720617, 11402179, 11287230, 10504566, 10536025, 8223617, 8685272, 11030432

Summary (from the reference record of this pathway):
General background: Leucoanthocyanidins such as leucopelargonidin and leucocyanidin are colorless intermediates in the biosynthetic course to build up the corresponding colored anthocyanins (anthocyanin biosynthesis) [PMID 12828368]. Leucoanthocyanidins are compounds at a branch-point embedded in that metabolic sequence. They either can be oxidized to form anthocyanins or can be reduced to serve as precursors for catechins and proanthocyanins (proanthocyanidins biosynthesis from flavanols) [PMID 12435592] [PMID 15720617]. As such leucoanthocyanidins represent an important regulatory point to feed a range of flavonoid subclasses of diverse biological properties [PMID 11402179]. Flavonoids are extensively modified by a number of reactions such as hydroxylation, methylation, glycosylation and acylation. The hydroxylation of the flavonoid B-ring at the 3',4' or 5' position leads to a variety of flavonoids contributing to different colors of flowers and seeds [PMID 11287230]. The monohydroxylated leucopelargonidin and the dihydroxylated leucocyanidin give rise to anthocyanins adding red/pink colors to a broad variety of plants, including Arabidopsis thaliana [PMID 10504566] [PMID 10536025]. About the pathway: Leucopelargonidin and leucocyanidin derive from dihydrokaempferol and dihydroquercetin, respectively which, in turn are either formed by a Fe2+/oxoglutarate-dependent hydroxylation of naringenin to generate dihydrokaempferol and eriodictyol to make dihydroquercetin [PMID 8223617] [PMID 8685272] or a cytochrome P450-dependent monooxygenase (flavonoid 3'hydroxylase) which hydroxylates dihydrokaempferol to form dihydroquercetin [PMID 11030432]. The discernible step in the biosynthetic route towards leucoanthocyanidins is the stereospecific reduction of (2R,3R)-dihydroflavonols carried out by dihydroflavonol 4-reductase. The enzyme exhibits a pronounced substrate specificity which determines a visible pattern of anthocyanins, catechins and proanthocyanidins indicative for certain species [PMID 12435592]. The lack of the B-ring modifying enzyme flavonoid 3',5'-hydroxylase catalyzing the formation of 3',4',5'-pentahydroxylated compounds and derivatives thereof (e.g. dihydromyricetin) in Arabidopsis [PMID 10536025] prevents the biosynthesis of the glucosylated anthocyanidins delphinidin, petunidin and malvidin, contributing to the blue/violet colors in plants (compare leucodelphinidin biosynthesis).
